rosmarinic acid biosynthesis II

Organism: Hordeum vulgare subsp. vulgare
Source: BarleyCyc enzyme list, placed on PMN pathways by enzyme name (computationally predicted pathway/genome database)

Steps:
1. 5,6,7,8-tetrahydrobiopterin + L-tyrosine + dioxygen => L-dopa + 4a-hydroxy-L-erythro-5,6,7,8-tetrahydrobiopterin (EC 1.14.16.2; TYROSINE-3-MONOOXYGENASE-RXN)
   no enzyme is linked to this step in the database
2. L-dopa + 2-oxoglutarate <=> 3-(3,4-dihydroxyphenyl)pyruvate + L-glutamate (EC 2.6.1.49; 2.6.1.49-RXN)
   no enzyme is linked to this step in the database
3. 3-(3,4-dihydroxyphenyl)pyruvate + NAD(P)H + H+ => (R)-3-(3,4-dihydroxyphenyl)lactate + NAD(P)+ (EC 1.1.1.237; RXN-7632)
   enzyme: hydroxyphenyllactate dehydrogenase, encoded by HORVU.MOREX.r3.2HG0099910, HORVU.MOREX.r3.3HG0248640
4. (R)-3-(3,4-dihydroxyphenyl)lactate + (E)-caffeoyl-CoA => rosmarinate + coenzyme A (EC 2.3.1.140; RXN-7633)
   no enzyme is linked to this step in the database

Genes (2): HORVU.MOREX.r3.2HG0099910, HORVU.MOREX.r3.3HG0248640

Identifier: PWY-5049
Pathway class: Rosmarinate Biosynthesis
Part of: superpathway of rosmarinic acid biosynthesis
Evidence in the reference record: computational

Summary (from the reference record of this pathway):
General background: Rosmarinic acid (RA) is an ester of caffeic acid and 3,4-dihydrophenyllactic acid and is widely spread in species of the Lamiaceae and Boraginaceae [PMID 12482446] but also occurs in lower plants such as ferns and hornworts [PMID 12721853]. RA biosynthesis has been first investigated in Mentha arvense and Mentha piperita [PMID 5484678] confirming the involvement of two parallel pathways for the making of rosmarinic acid. The metabolic origin for the formation of the two crucial compounds coumaroyl-CoA and 4-hydroxyphenyllactate was identified as L-phenylalanine and L-tyrosine, respectively. Further research led to the clarification of the biosynthetic route in Coleus blumei (syn. Solenostemon scutellarioides) [PMID 12482446]. About the pathway: The most experimental support for the RA biosynthesis has been obtained from species of the Lamiaceae family (Coleus blumei, Anchusa officinalis) elucidating the detailed enzymatic steps resulting in the formation of RA (rosmarinic acid biosynthesis I). However, several enzymes of this pathway possess the ability to convert different substrates with comparable efficiency indicating that the production of rosmarinic acid may also be accomplished via a pathway variant (this pathway). Two crucial steps in the RA biosynthetic route comprise the reduction of 4-hydroxyphenylpyruvate to 4-hydroxyphenyllactate (hydroxyphenylpyruvate reductase - [PMID 15284489]) and the subsequent connection of this RA intermediate with coumaroyl-CoA in a transesterification reaction catalyzed by rosmarinic acid synthase. In addition to their usual monohydroxylated substrates both enzymes convert readily the corresponding dihydroxylated substrates to 3,4-dihydroxyphenyllactic acid (DHPL) [PMID 15284489]and rosmarinic acid, respectively. The enzyme catalyzing the entry step into this potential pathway is tyrosine hydroxylase (EC 1.14.16.2) and has been purified from Portulaca grandiflora. The formation of L-3,4-dihydroxyphenylalanine (DOPA) can also be accomplished by the action of polyphenol oxidases (EC 1.10.3.1) (e.g. [PMID 7948897]). The following reaction (transamination to 3,4-dihydroxypyruvate) has been found to be occurring in animals and bacteria but remains to be validated for plants. It is not known precisely at what stage in the rosmarinic acid biosynthesis the two hydroxygroups in the 3- and 3'-position of the phenolic rings are introduced. At present the depicted pathway can not be ruled out but it is more likely that the major biogenesis of RA proceeds via the pathway described in rosmarinic acid biosynthesis I.
